A KEGG organism pathway
Organism: Megasphaera massiliensis (Prokaryotes > Bacteria > other Bacillota > Megasphaera)
Derived from the reference map by orthology, which does not show that the pathway is active here.

Reaction sequence 1:
1. D-Glucuronate <=> D-Fructuronate (R01482, EC 5.3.1.12). Catalysed by glucuronate isomerase: uxaC (LCQ47_08120).
2. D-Fructuronate <=> D-Mannonate. D-Mannonate + NAD+ <=> D-Fructuronate + NADH + H+ (R02454, EC 1.1.1.57). Catalysed by fructuronate reductase: LCQ47_08100.
3. D-Mannonate <=> 2-Dehydro-3-deoxy-D-gluconate. D-Mannonate <=> 2-Dehydro-3-deoxy-D-gluconate + H2O (R05606, EC 4.2.1.8). Catalysed by mannonate dehydratase: uxuA (LCQ47_08020).
4. 2-Dehydro-3-deoxy-D-gluconate <=> 2-Dehydro-3-deoxy-6-phospho-D-gluconate. ATP + 2-Dehydro-3-deoxy-D-gluconate <=> ADP + 2-Dehydro-3-deoxy-6-phospho-D-gluconate (R01541, EC 2.7.1.45). Catalysed by 2-dehydro-3-deoxygluconokinase: LCQ47_08030, LCQ47_08080, LCQ47_08145.
5. 2-Dehydro-3-deoxy-6-phospho-D-gluconate <=> Pyruvate + D-Glyceraldehyde 3-phosphate. 2-Dehydro-3-deoxy-6-phospho-D-gluconate <=> D-Glyceraldehyde 3-phosphate + Pyruvate (R05605, EC 4.1.2.14). Catalysed by 2-dehydro-3-deoxyphosphogluconate aldolase / (4S)-4-hydroxy-2-oxoglutarate aldolase: LCQ47_08035, LCQ47_08085, LCQ47_08150.

Reaction sequence 2:
1. D-Galacturonate <=> D-Tagaturonate (R01983, EC 5.3.1.12). Catalysed by glucuronate isomerase: uxaC.
2. D-Tagaturonate => D-Altronate. D-Altronate + NAD+ <=> D-Tagaturonate + NADH + H+ (R02555, EC 1.1.1.58). Catalysed by tagaturonate reductase: LCQ47_08065, LCQ47_08125.
3. D-Altronate => 2-Dehydro-3-deoxy-D-gluconate. D-Altronate <=> 2-Dehydro-3-deoxy-D-gluconate + H2O (R01540, EC 4.2.1.7). Catalysed by altronate hydrolase: LCQ47_08070, LCQ47_08130.
4. 2-Dehydro-3-deoxy-D-gluconate <=> 2-Dehydro-3-deoxy-6-phospho-D-gluconate. Reaction R01541 (LCQ47_08030, LCQ47_08080, LCQ47_08145), as in step 4 of reaction sequence 1.
5. 2-Dehydro-3-deoxy-6-phospho-D-gluconate <=> Pyruvate + D-Glyceraldehyde 3-phosphate. Reaction R05605 (LCQ47_08035, LCQ47_08085, LCQ47_08150), as in step 5 of reaction sequence 1.

Further reactions:
- UDP-glucose <=> UDP-glucuronate. UDP-glucose + H2O + 2 NAD+ <=> UDP-glucuronate + 2 NADH + 2 H+ (R00286, EC 1.1.1.22). Catalysed by UDPglucose 6-dehydrogenase: LCQ47_02490.
- Xylitol <=> D-Xylulose. Xylitol + NAD+ <=> D-Xylulose + NADH + H+ (R01896, EC 1.1.1.14). Catalysed by L-iditol 2-dehydrogenase: LCQ47_04375.
- D-Xylulose <=> D-Xylulose 5-phosphate. ATP + D-Xylulose <=> ADP + D-Xylulose 5-phosphate (R01639, EC 2.7.1.17). Catalysed by xylulokinase: xylB (LCQ47_10185), LCQ47_11375.
- D-Glucose 1-phosphate => UDP-glucose. UTP + D-Glucose 1-phosphate <=> Diphosphate + UDP-glucose (R00289, EC 2.7.7.9). Catalysed by UTP--glucose-1-phosphate uridylyltransferase: galU (LCQ47_02245), galU (LCQ47_10710).
- L-Xylulose <=> L-Xylulose 1-phosphate. ATP + L-Xylulose <=> ADP + L-Xylulose 1-phosphate (R01902, EC 2.7.1.5). Catalysed by rhamnulokinase: rhaB (LCQ47_02350).
- L-Xylulose 1-phosphate <=> Glycerone phosphate + Glycolaldehyde (R01785, EC 4.1.2.19). Catalysed by rhamnulose-1-phosphate aldolase: rhaD (LCQ47_02340).
- 2-Dehydro-3-deoxy-D-gluconate <=> (4S)-4,6-Dihydroxy-2,5-dioxohexanoate. 2-Dehydro-3-deoxy-D-gluconate + NAD+ <=> (4S)-4,6-Dihydroxy-2,5-dioxohexanoate + NADH + H+ (R01542, EC 1.1.1.127). Catalysed by 2-dehydro-3-deoxy-D-gluconate 5-dehydrogenase: LCQ47_08760.
- D-Ribulose 5-phosphate <=> D-Xylulose 5-phosphate (R01529, EC 5.1.3.1). Catalysed by ribulose-phosphate 3-epimerase: rpe (LCQ47_02560).
- D-Ribulose 1-phosphate <=> Glycerone phosphate + Glycolaldehyde (R12696, EC 4.1.2.17). Catalysed by L-fuculose-phosphate aldolase: LCQ47_02655.

This pathway is Pentose and glucuronate interconversions - Megasphaera massiliensis.
KEGG pathway mmax00040
Class: Metabolism > Carbohydrate metabolism

Modules complete in this genome:
- Glucuronate degradation, glucuronate => pyruvate + glyceraldehyde-3P (M00061)
- Galacturonate degradation, bacteria, galacturonate => pyruvate + glyceraldehyde-3P (M00631)
